# Starch and sucrose metabolism - Candidatus Methylopumilus rimovensis
KEGG pathway mrk00500
Organism: Candidatus Methylopumilus rimovensis (Prokaryotes > Bacteria > Betaproteobacteria > Methylopumilus)
Projected from a reference pathway through KEGG orthologs, so not all of it need apply to this organism.
Only part of this genome's gene assignments is listed here.
Class: Metabolism > Carbohydrate metabolism

Reactions:
* D-Glucose 1-phosphate => UDP-glucose. UTP + D-Glucose 1-phosphate <=> Diphosphate + UDP-glucose (R00289, EC 2.7.7.9). Catalysed by UTP--glucose-1-phosphate uridylyltransferase: galU (FIT61_03560).
* D-Glucose 1-phosphate <=> D-Glucose 6-phosphate (R08639, EC 5.4.2.2). Catalysed by phosphomannomutase / phosphoglucomutase: FIT61_04135.
* D-Glucose 1-phosphate => CDP-glucose. CTP + D-Glucose 1-phosphate <=> Diphosphate + CDP-glucose (R00956, EC 2.7.7.33). Catalysed by glucose-1-phosphate cytidylyltransferase: rfbF (FIT61_02745).
